Organism: Thermohalobacter berrensis. Proteins placed by automatic annotation (unreviewed entries).

Sub-pathway: isopentenyl diphosphate from 1-deoxy-D-xylulose 5-phosphate
Step 1 of 6: 1-deoxy-D-xylulose-5-phosphate reductoisomerase (EC 1.1.1.267). Genes: dxr (BET03_01155, A0A419TB87)
  2-C-methyl-D-erythritol 4-phosphate + NADP(+) = 1-deoxy-D-xylulose 5-phosphate + NADPH + H(+) [RHEA:13717]
Step 2 of 6: 2-C-methyl-D-erythritol 4-phosphate cytidylyltransferase (EC 2.7.7.60). Genes: ispD (BET03_08555, A0A419T8R2)
  2-C-methyl-D-erythritol 4-phosphate + CTP + H(+) = 4-CDP-2-C-methyl-D-erythritol + diphosphate [RHEA:13429]
Step 3 of 6: 4-(cytidine 5'-diphospho)-2-C-methyl-D-erythritol kinase (EC 2.7.1.148). Genes: ispE (BET03_13120, A0A419T0B0)
  4-CDP-2-C-methyl-D-erythritol + ATP = 4-CDP-2-C-methyl-D-erythritol 2-phosphate + ADP + H(+) [RHEA:18437]
Step 4 of 6: 2-C-methyl-D-erythritol 2,4-cyclodiphosphate synthase (EC 4.6.1.12). Genes: ispF (BET03_08560, A0A419T852)
  4-CDP-2-C-methyl-D-erythritol 2-phosphate = 2-C-methyl-D-erythritol 2,4-cyclic diphosphate + CMP [RHEA:23864]
Step 5 of 6: (E)-4-hydroxy-3-methylbut-2-enyl-diphosphate synthase (flavodoxin) (EC 1.17.7.3). Genes: ispG (BET03_01165, A0A419TAH5)
  (2E)-4-hydroxy-3-methylbut-2-enyl diphosphate + oxidized [flavodoxin] + H2O + 2 H(+) = 2-C-methyl-D-erythritol 2,4-cyclic diphosphate + reduced [flavodoxin] [RHEA:43604]
Step 6 of 6: 4-hydroxy-3-methylbut-2-enyl diphosphate reductase (EC 1.17.7.4). Genes: ispH (BET03_01450, A0A419TBE3)
  dimethylallyl diphosphate + 2 oxidized [2Fe-2S]-[ferredoxin] + H2O = (2E)-4-hydroxy-3-methylbut-2-enyl diphosphate + 2 reduced [2Fe-2S]-[ferredoxin] + 2 H(+) [RHEA:24825]
  isopentenyl diphosphate + 2 oxidized [2Fe-2S]-[ferredoxin] + H2O = (2E)-4-hydroxy-3-methylbut-2-enyl diphosphate + 2 reduced [2Fe-2S]-[ferredoxin] + 2 H(+) [RHEA:24488]

Pathway: isopentenyl diphosphate biosynthesis via DXP pathway (isoprenoid biosynthesis) in Thermohalobacter berrensis.
